Organism: Tropicimonas isoalkanivorans. Proteins placed by automatic annotation (unreviewed entries).

Sub-pathway: heme O from protoheme
Step 1 of 1: heme o synthase (EC 2.5.1.141). Genes: ctaB (SAMN04488094_104193, A0A1I1IRP4)
  heme b + (2E,6E)-farnesyl diphosphate + H2O = Fe(II)-heme o + diphosphate [RHEA:28070]

Pathway: heme O biosynthesis (porphyrin-containing compound metabolism) in Tropicimonas isoalkanivorans.
